Propanoyl-CoA degradation in Bursaphelenchus xylophilus

Class: Metabolic intermediate metabolism. Proteins placed by automatic annotation (unreviewed entries).

Sub-pathway: succinyl-CoA from propanoyl-CoA
Step 1 of 3: propionyl-CoA carboxylase (EC 6.4.1.3). Genes: BXYJ_LOCUS15703 (A0A7I8X9K9)
  propanoyl-CoA + hydrogencarbonate + ATP = (S)-methylmalonyl-CoA + ADP + phosphate + H(+) [RHEA:23720]
  butanoyl-CoA + hydrogencarbonate + ATP = (2S)-ethylmalonyl-CoA + ADP + phosphate + H(+) [RHEA:59520]
